Organism: Solanum lycopersicum
Source: MapMan bin assignment (PLAZA 5.0)

Component (3):
- Solyc10g086540.3
- LOC101248035 (ATP-dependent zinc metalloprotease FTSH 8, mitochondrial)
- LOC101244242 (ATP-dependent zinc metalloprotease FTSH 8, mitochondrial-like)

Component prohibitin (3):
- LOC101261982 (prohibitin-3, mitochondrial)
- Solyc05g051510.4
- Solyc11g013260.3

MapMan bin: Protein homeostasis > proteolysis > metallopeptidase activities > FtsH endopeptidase activities > FtsH mitochondrial protease complexes > FtsH3/10 matrix-AAA protease heterodimers
Identifier: 19.4.5.8.1.2
Parent bin: Protein homeostasis > proteolysis > metallopeptidase activities > FtsH endopeptidase activities > FtsH mitochondrial protease complexes
Child terms with annotated genes: Protein homeostasis > proteolysis > metallopeptidase activities > FtsH endopeptidase activities > FtsH mitochondrial protease complexes > FtsH3/10 matrix-AAA protease heterodimers > component Fts3/10 (3); Protein homeostasis > proteolysis > metallopeptidase activities > FtsH endopeptidase activities > FtsH mitochondrial protease complexes > FtsH3/10 matrix-AAA protease heterodimers > component prohibitin (3)
